CTP biosynthesis via de novo pathway in Bifidobacterium reuteri DSM 23975

Class: Pyrimidine metabolism. Proteins placed by automatic annotation (unreviewed entries).

Sub-pathway: UDP from UMP (UMPK route)
Step 1 of 1: UMP kinase (EC 2.7.4.22). Genes: pyrH (BREU_1574, A0A087CSZ3)
  UMP + ATP = UDP + ADP [RHEA:24400]

Sub-pathway: CTP from UDP
Step 2 of 2: CTP synthase (glutamine hydrolyzing) (EC 6.3.4.2). Genes: pyrG (BREU_0168, A0A087CV44)
  UTP + L-glutamine + ATP + H2O = CTP + L-glutamate + ADP + phosphate + 2 H(+) [RHEA:26426]
  UTP + NH4(+) + ATP = CTP + ADP + phosphate + 2 H(+) [RHEA:16597]
  L-glutamine + H2O = L-glutamate + NH4(+) [RHEA:15889]
